One subsystem of AGORA2 Brevundimonas bacteroides DSM 4726, a genome-scale metabolic model of Brevundimonas bacteroides DSM 4726, version 2.01: 9 reactions and 10 genes.

reaction | equation | compartment | EC | gene rule | PMID
4-amino-5-hydroxymethyl-2-methylpyrimidine synthetase | 5-amino-1-(5-phospho-D-ribosyl)imidazole + H2O → 4-Amino-5-hydroxymethyl-2-methylpyrimidine + glycolaldehyde + 0.5 O2 + phosphate | cytosol | - | g.240103.CDS.643 | -
hydroxymethylpyrimidine kinase (ATP) | 4-Amino-5-hydroxymethyl-2-methylpyrimidine + ATP → 4-Amino-2-methyl-5-phosphomethylpyrimidine + ADP + H+ | cytosol | 2.7.1.49 | g.240103.CDS.2552 | -
phosphomethylpyrimidine kinase | 4-Amino-2-methyl-5-phosphomethylpyrimidine + ATP → 2-Methyl-4-amino-5-hydroxymethylpyrimidine diphosphate + ADP | cytosol | 2.7.4.7 | g.240103.CDS.2552 | -
thiamine-phosphate diphosphorylase | 2-Methyl-4-amino-5-hydroxymethylpyrimidine diphosphate + 4-Methyl-5-(2-phosphoethyl)-thiazole + H+ → Diphosphate + Thiamin monophosphate | cytosol | 2.5.1.3 | g.240103.CDS.2096 or g.240103.CDS.1246 | -
thiamine-phosphate kinase | ATP + Thiamin monophosphate → ADP + Thiamine diphosphate | cytosol | 2.7.4.16 | g.240103.CDS.993 | -
Glycine oxidase | Glycine + O2 → Hydrogen peroxide + Iminoglycine | cytosol | 1.4.3.19 | g.240103.CDS.266 | -
GLYO1 | Glycine + H2O + O2 → glyoxylate + Hydrogen peroxide + Ammonium | cytosol | - | g.240103.CDS.266 | -
thiazole phosphate synthesis | ATP + L-cysteine + 1-deoxy-D-xylulose 5-phosphate + L-tyrosine → 4-Hydroxy-benzyl alcohol + 4-Methyl-5-(2-phosphoethyl)-thiazole + L-alanine + AMP + CO2 + H2O + H+ + Diphosphate | cytosol | - | unknown gene and g.240103.CDS.1363 and unknown gene and g.240103.CDS.1077 and g.240103.CDS.1322 and g.240103.CDS.1695 | -
thiamine kinase | ATP + Thiamin → ADP + H+ + Thiamin monophosphate | cytosol | 2.7.1.89 | - | -

Genes: g.240103.CDS.643, g.240103.CDS.266, g.240103.CDS.2552, g.240103.CDS.1363, g.240103.CDS.1077, g.240103.CDS.1322, g.240103.CDS.1695, g.240103.CDS.993, g.240103.CDS.2096, g.240103.CDS.1246

Subsystem: Thiamine metabolism